Clusters of the STRING functional association network
Organism: Sulfurihydrogenibium azorense

Mixed, incl. Phosphopantetheine, and Rieske [2Fe-2S] domain: acpP (Acyl carrier protein); petA (ubiquinol-Cytochrome c reductase, iron-sulfur subunit); ACN98991.1 (Identified by match to protein family HMM PF00032); ACN99147.1 (Ubiquinol Cytochrome c oxidoreductase, cytochrome c1 subunit); ACN99113.1 (Processing protease); ACN98344.1 (NADH dehydrogenase)
Mixed, incl. Lipoprotein localization, and MacB, ATP-binding domain: ACN99660.1 (Thymidylate kinase); ACN99534.1 (Dehydrogenase); ACN98699.1 (Metallo-beta-lactamase family protein); ACN99222.1 (Conserved hypothetical protein); ACN98103.1 (Sodium/calcium exchanger); ACN99555.1 (Lipopolysaccharide heptosyltransferase II); ACN99730.1 (Hypothetical protein); ACN99234.1 (Putative lipoprotein); trmFO (tRNA:M(5)U-54 methyltransferase); ACN98731.1 (Lipoprotein releasing system, transmembrane protein, LolC/E family); lolD (ABC transporter, ATP-binding protein); ACN98764.1 (Negative regulator of genetic competence ClpC/mecB); yaeT (Outer membrane protein assembly complex, YaeT protein); ACN98223.1 (Conserved hypothetical protein); mutS2 (MutS2 protein); ACN99819.1 (Putative transposase DNA-binding domain family); ACN99585.1 (Outer membrane lipoprotein carrier protein LolA); ACN98484.1 (Lipoprotein-releasing system ATP-binding protein LolD); ACN99401.1 (ABC-type transport system)
Mixed, incl. Regulation of DNA recombination, and Membrane organization: ACN99660.1 (Thymidylate kinase); ACN99534.1 (Dehydrogenase); ACN98699.1 (Metallo-beta-lactamase family protein); ACN99222.1 (Conserved hypothetical protein); ACN98103.1 (Sodium/calcium exchanger); ACN99555.1 (Lipopolysaccharide heptosyltransferase II); ACN99730.1 (Hypothetical protein); ACN99234.1 (Putative lipoprotein); trmFO (tRNA:M(5)U-54 methyltransferase); ACN98764.1 (Negative regulator of genetic competence ClpC/mecB); yaeT (Outer membrane protein assembly complex, YaeT protein); ACN98223.1 (Conserved hypothetical protein); mutS2 (MutS2 protein); ACN99819.1 (Putative transposase DNA-binding domain family)
Mixed, incl. tRNA 3-end processing, and Clp, repeat (R) domain: ACN98699.1 (Metallo-beta-lactamase family protein); ACN99222.1 (Conserved hypothetical protein); ACN98103.1 (Sodium/calcium exchanger); ACN99555.1 (Lipopolysaccharide heptosyltransferase II); ACN99730.1 (Hypothetical protein); ACN99234.1 (Putative lipoprotein); trmFO (tRNA:M(5)U-54 methyltransferase); ACN98764.1 (Negative regulator of genetic competence ClpC/mecB)
Lipoprotein localization, and MacB, ATP-binding domain: ACN98731.1 (Lipoprotein releasing system, transmembrane protein, LolC/E family); lolD (ABC transporter, ATP-binding protein); ACN99585.1 (Outer membrane lipoprotein carrier protein LolA); ACN98484.1 (Lipoprotein-releasing system ATP-binding protein LolD); ACN99401.1 (ABC-type transport system)
Mixed, incl. Protein lipoylation, and OsmC/Ohr family: ACN99553.1 (Thiol-disulfide oxidoreductase ResA); ACN99247.1 (Hypothetical protein); ACN98488.1 (Conserved hypothetical protein); tylA (Identified by match to protein family HMM PF01479); def_1 (Peptide deformylase); ACN98333.1 (ACT domain protein); gcvH (Glycine cleavage system H protein); ACN98207.1 (Caax amino protease family protein); ACN99816.1 (Hypothetical protein); ACN98622.1 (Pyruvate carboxylase subunit B (Pyruvic carboxylase B)); accC_2 (acetyl-CoA carboxylase, biotin carboxylase subunit); ACN98419.1 (Identified by match to protein family HMM PF02566); ACN99590.1 (Octanoyltransferase); lipA (Lipoyl synthase)
Mixed, incl. OsmC/Ohr family, and Peptide deformylase: def_1 (Peptide deformylase); ACN98333.1 (ACT domain protein); ACN98207.1 (Caax amino protease family protein); ACN99816.1 (Hypothetical protein); ACN98622.1 (Pyruvate carboxylase subunit B (Pyruvic carboxylase B)); accC_2 (acetyl-CoA carboxylase, biotin carboxylase subunit); ACN98419.1 (Identified by match to protein family HMM PF02566)
Mixed, incl. Cell division, and Cell wall organization: murF (UDP-N-acetylmuramoyl-tripeptide--D-alanyl-D- alanine ligase); ACN98944.1 (Hypothetical protein); ACN99062.1 (Enhancing lycopene biosynthesis protein 2 (sigma cross-reactingprotein); minC (Septum site-determining protein MinC); minD (Septum site-determining protein MinD); minE (Cell division topological specificity factor MinE); glmU (UDP-N-acetylglucosamine diphosphorylase/glucosamine-1-phosphate N-acet); ACN99753.1 (SurA N- domain family); ACN99245.1 (Conserved hypothetical protein); ACN98304.1 (Peptidoglycan glycosyltransferase); ftsL (Putative cell division protein FtsL); mraW (S-adenosyl-methyltransferase MraW); ACN99419.1 (Identified by match to protein family HMM PF00753); ACN99523.1 (Hypothetical protein); ACN99177.1 (Hypothetical protein); murE (UDP-N-acetylmuramoyl-L-alanyl-D-glutamate--2,6-diaminopimelate ligase); murA (UDP-N-acetylglucosamine 1-carboxyvinyltransferase); ACN99199.1 (Conserved hypothetical protein); ftsZ (Cell division protein FtsZ); ftsA (Cell division protein FtsA); ACN98241.1 (POTRA domain protein, FtsQ-type family); ddl (D-alanine--D-alanine ligase B (D-alanylalanine synthetaseB) (D-Ala-D-A); murB (UDP-N-acetylenolpyruvoylglucosamine reductase); murD (UDP-N-acetylmuramoylalanine--D-glutamate ligase); ACN99217.1 (Stage V sporulation protein E); murG (Undecaprenyldiphospho-muramoylpentapeptide beta-N-acetylglucosaminyltr); mraY (phospho-N-acetylmuramoyl-pentapeptide- transferase); murC (UDP-N-acetylmuramate--alanine ligase); ACN98624.1 (Putative membrane protein); ACN99804.1 (Hypothetical protein); ACN98493.1 (Hypothetical protein); ACN99232.1 (Hypothetical protein); ACN98247.1 (Conserved hypothetical protein); nfi (Endonuclease V (Deoxyinosine 3'endonuclease)(Deoxyribonuclease V) (DNa); mrdB (Rod shape-determining protein RodA); mrdA (Penicillin-binding protein 2); ACN99311.1 (Conserved hypothetical protein); mreC (Rod shape-determining protein MreC); ACN98654.1 (Rod shape-determining protein MreB); ACN99413.1 (Hypothetical protein); dacA (Conserved hypothetical protein); ACN99087.1 (Conserved hypothetical protein); ACN99175.1 (Conserved hypothetical protein); ACN98213.1 (Conserved hypothetical protein); ACN99391.1 (Sigma-54 interaction domain family protein)
Mixed, incl. Regulation of cell shape, and Reproduction: murF (UDP-N-acetylmuramoyl-tripeptide--D-alanyl-D- alanine ligase); glmU (UDP-N-acetylglucosamine diphosphorylase/glucosamine-1-phosphate N-acet); ACN98304.1 (Peptidoglycan glycosyltransferase); ftsL (Putative cell division protein FtsL); mraW (S-adenosyl-methyltransferase MraW); ACN99419.1 (Identified by match to protein family HMM PF00753); ACN99523.1 (Hypothetical protein); ACN99177.1 (Hypothetical protein); murE (UDP-N-acetylmuramoyl-L-alanyl-D-glutamate--2,6-diaminopimelate ligase); murA (UDP-N-acetylglucosamine 1-carboxyvinyltransferase); ACN99199.1 (Conserved hypothetical protein); ftsZ (Cell division protein FtsZ); ftsA (Cell division protein FtsA); ACN98241.1 (POTRA domain protein, FtsQ-type family); ddl (D-alanine--D-alanine ligase B (D-alanylalanine synthetaseB) (D-Ala-D-A); murB (UDP-N-acetylenolpyruvoylglucosamine reductase); murD (UDP-N-acetylmuramoylalanine--D-glutamate ligase); ACN99217.1 (Stage V sporulation protein E); murG (Undecaprenyldiphospho-muramoylpentapeptide beta-N-acetylglucosaminyltr); mraY (phospho-N-acetylmuramoyl-pentapeptide- transferase); murC (UDP-N-acetylmuramate--alanine ligase); ACN98624.1 (Putative membrane protein); ACN99804.1 (Hypothetical protein); ACN98493.1 (Hypothetical protein); ACN99232.1 (Hypothetical protein); ACN98247.1 (Conserved hypothetical protein); nfi (Endonuclease V (Deoxyinosine 3'endonuclease)(Deoxyribonuclease V) (DNa); mrdB (Rod shape-determining protein RodA); mrdA (Penicillin-binding protein 2); ACN99311.1 (Conserved hypothetical protein); mreC (Rod shape-determining protein MreC); ACN98654.1 (Rod shape-determining protein MreB); ACN99413.1 (Hypothetical protein); dacA (Conserved hypothetical protein); ACN99087.1 (Conserved hypothetical protein); ACN99175.1 (Conserved hypothetical protein); ACN98213.1 (Conserved hypothetical protein); ACN99391.1 (Sigma-54 interaction domain family protein)
Cell shape, and Reproduction: murF (UDP-N-acetylmuramoyl-tripeptide--D-alanyl-D- alanine ligase); glmU (UDP-N-acetylglucosamine diphosphorylase/glucosamine-1-phosphate N-acet); ACN98304.1 (Peptidoglycan glycosyltransferase); ftsL (Putative cell division protein FtsL); mraW (S-adenosyl-methyltransferase MraW); ACN99419.1 (Identified by match to protein family HMM PF00753); ACN99523.1 (Hypothetical protein); ACN99177.1 (Hypothetical protein); murE (UDP-N-acetylmuramoyl-L-alanyl-D-glutamate--2,6-diaminopimelate ligase); murA (UDP-N-acetylglucosamine 1-carboxyvinyltransferase); ACN99199.1 (Conserved hypothetical protein); ftsZ (Cell division protein FtsZ); ftsA (Cell division protein FtsA); ACN98241.1 (POTRA domain protein, FtsQ-type family); ddl (D-alanine--D-alanine ligase B (D-alanylalanine synthetaseB) (D-Ala-D-A); murB (UDP-N-acetylenolpyruvoylglucosamine reductase); murD (UDP-N-acetylmuramoylalanine--D-glutamate ligase); ACN99217.1 (Stage V sporulation protein E); murG (Undecaprenyldiphospho-muramoylpentapeptide beta-N-acetylglucosaminyltr); mraY (phospho-N-acetylmuramoyl-pentapeptide- transferase); murC (UDP-N-acetylmuramate--alanine ligase)
Cell shape, and Reproduction: murF (UDP-N-acetylmuramoyl-tripeptide--D-alanyl-D- alanine ligase); glmU (UDP-N-acetylglucosamine diphosphorylase/glucosamine-1-phosphate N-acet); ACN98304.1 (Peptidoglycan glycosyltransferase); murE (UDP-N-acetylmuramoyl-L-alanyl-D-glutamate--2,6-diaminopimelate ligase); murA (UDP-N-acetylglucosamine 1-carboxyvinyltransferase); ACN99199.1 (Conserved hypothetical protein); ftsZ (Cell division protein FtsZ); ftsA (Cell division protein FtsA); ACN98241.1 (POTRA domain protein, FtsQ-type family); ddl (D-alanine--D-alanine ligase B (D-alanylalanine synthetaseB) (D-Ala-D-A); murB (UDP-N-acetylenolpyruvoylglucosamine reductase); murD (UDP-N-acetylmuramoylalanine--D-glutamate ligase); ACN99217.1 (Stage V sporulation protein E); murG (Undecaprenyldiphospho-muramoylpentapeptide beta-N-acetylglucosaminyltr); mraY (phospho-N-acetylmuramoyl-pentapeptide- transferase); murC (UDP-N-acetylmuramate--alanine ligase)
Cell shape: murF (UDP-N-acetylmuramoyl-tripeptide--D-alanyl-D- alanine ligase); ACN98304.1 (Peptidoglycan glycosyltransferase); murE (UDP-N-acetylmuramoyl-L-alanyl-D-glutamate--2,6-diaminopimelate ligase); ddl (D-alanine--D-alanine ligase B (D-alanylalanine synthetaseB) (D-Ala-D-A); murB (UDP-N-acetylenolpyruvoylglucosamine reductase); murD (UDP-N-acetylmuramoylalanine--D-glutamate ligase); ACN99217.1 (Stage V sporulation protein E); murG (Undecaprenyldiphospho-muramoylpentapeptide beta-N-acetylglucosaminyltr); mraY (phospho-N-acetylmuramoyl-pentapeptide- transferase); murC (UDP-N-acetylmuramate--alanine ligase)
Mur ligase, central, and Vancomycin resistance: murF (UDP-N-acetylmuramoyl-tripeptide--D-alanyl-D- alanine ligase); murE (UDP-N-acetylmuramoyl-L-alanyl-D-glutamate--2,6-diaminopimelate ligase); murD (UDP-N-acetylmuramoylalanine--D-glutamate ligase); murG (Undecaprenyldiphospho-muramoylpentapeptide beta-N-acetylglucosaminyltr); mraY (phospho-N-acetylmuramoyl-pentapeptide- transferase)
Mixed, incl. Septum formation initiator, and rRNA (cytosine) methyltransferase activity: ftsL (Putative cell division protein FtsL); mraW (S-adenosyl-methyltransferase MraW); ACN99419.1 (Identified by match to protein family HMM PF00753); ACN99523.1 (Hypothetical protein); ACN99177.1 (Hypothetical protein)
Small ribosomal subunit, and rRNA-binding: ACN98646.1 (Ribosomal protein L7Ae/L30e/S12e/Gadd45); rpsB (Ribosomal protein S2); rpsO (Ribosomal protein S15); rpsD (Ribosomal protein S4); rpsK (30S ribosomal protein S11); rpsM (30S ribosomal protein S13); rpsN (Ribosomal protein S14p/S29e); rpsQ (30S ribosomal protein S17); rpsC (Ribosomal protein S3); rplD (Ribosomal protein, L4/L1 family); rpsJ (Ribosomal protein S10); rpsL (Ribosomal protein S12)
Mixed, incl. Regulation of cell shape, and OsmC/Ohr family: ACN98624.1 (Putative membrane protein); ACN99804.1 (Hypothetical protein); ACN98493.1 (Hypothetical protein); ACN99232.1 (Hypothetical protein); ACN98247.1 (Conserved hypothetical protein); nfi (Endonuclease V (Deoxyinosine 3'endonuclease)(Deoxyribonuclease V) (DNa); mrdB (Rod shape-determining protein RodA); mrdA (Penicillin-binding protein 2); ACN99311.1 (Conserved hypothetical protein); mreC (Rod shape-determining protein MreC); ACN98654.1 (Rod shape-determining protein MreB); ACN99413.1 (Hypothetical protein); dacA (Conserved hypothetical protein)
rRNA-binding: rpsO (Ribosomal protein S15); rpsD (Ribosomal protein S4); rpsK (30S ribosomal protein S11); rpsM (30S ribosomal protein S13); rpsN (Ribosomal protein S14p/S29e); rpsQ (30S ribosomal protein S17); rplD (Ribosomal protein, L4/L1 family)
Mixed, incl. OsmC/Ohr family, and Cell cycle protein: ACN98247.1 (Conserved hypothetical protein); nfi (Endonuclease V (Deoxyinosine 3'endonuclease)(Deoxyribonuclease V) (DNa); mrdB (Rod shape-determining protein RodA); mrdA (Penicillin-binding protein 2); ACN99311.1 (Conserved hypothetical protein); mreC (Rod shape-determining protein MreC); ACN98654.1 (Rod shape-determining protein MreB)
Regulation of cell cycle, and ATP binding protein MinD/FleN: minC (Septum site-determining protein MinC); minD (Septum site-determining protein MinD); minE (Cell division topological specificity factor MinE); ACN99753.1 (SurA N- domain family); ACN99245.1 (Conserved hypothetical protein)
Mixed, incl. Terpenoid backbone biosynthesis, and Cellulose metabolic process: ispD (2-C-methyl-D-erythritol 4-phosphate cytidylyltransferase); dxr (1-deoxy-D-xylulose 5-phosphate reductoisomerase); ispE (4-(cytidine 5'-diphospho)-2-C-methyl-D-erythritol kinase); ispH (4-hydroxy-3-methylbut-2-enyl diphosphate reductase); ACN98119.1 (Geranyltranstransferase (Farnesyl-diphosphate synthase)); dxs (1-deoxy-D-xylulose-5-phosphate synthase); ispF (2C-methyl-D-erythritol 2,4-cyclodiphosphate synthase); ACN99410.1 (Putative auxiliary transport protein, membrane fusion protein (MFP) fa); mtaD (Atrazine chlorohydrolase); ACN98724.1 (Hypothetical protein); ACN99756.1 (Hypothetical protein); ispG (4-hydroxy-3-methylbut-2-en-1-yl diphosphate synthase); ACN99672.1 (Peptidoglycan-binding LysM:Lytic transglycosylase, catalytic); ACN99484.1 (Octaprenyl-diphosphate synthase); ACN98614.1 (Putative CobQ/CobB/MinD/ParA nucleotide binding domain protein); ACN99815.1 (Tetratricopeptide repeat domain protein); ACN98761.1 (Endoglucanase fragment); ACN98256.1 (Bacterial cellulose synthase subunit subfamily); ACN98748.1 (Hypothetical protein); celA (Cellulose synthase catalytic subunit (UDP-forming)); ACN98741.1 (Conserved hypothetical protein); lnt (Apolipoprotein N-acyltransferase); ACN99456.1 (Transcriptional regulator, IclR family); ACN98607.1 (Phosphoribosyltransferase); ligA (DNA ligase, NAD-dependent); prmA (Ribosomal protein L11 methyltransferase); ACN98543.1 (Transcriptional regulator); dnaJ (Chaperone protein DnaJ); ACN98801.1 (Conserved hypothetical protein); ACN98243.1 (Membrane-bound lytic murein transglycosylase D); ACN98447.1 (Putative zinc ribbon domain family); mtnP (Methylthioadenosine phosphorylase)
Mixed, incl. Cellulose metabolic process, and DNA replication: ACN99410.1 (Putative auxiliary transport protein, membrane fusion protein (MFP) fa); ACN98724.1 (Hypothetical protein); ACN99756.1 (Hypothetical protein); ACN99672.1 (Peptidoglycan-binding LysM:Lytic transglycosylase, catalytic); ACN98614.1 (Putative CobQ/CobB/MinD/ParA nucleotide binding domain protein); ACN99815.1 (Tetratricopeptide repeat domain protein); ACN98761.1 (Endoglucanase fragment); ACN98256.1 (Bacterial cellulose synthase subunit subfamily); ACN98748.1 (Hypothetical protein); celA (Cellulose synthase catalytic subunit (UDP-forming)); ACN98741.1 (Conserved hypothetical protein); lnt (Apolipoprotein N-acyltransferase); ACN99456.1 (Transcriptional regulator, IclR family); ACN98607.1 (Phosphoribosyltransferase); ligA (DNA ligase, NAD-dependent); prmA (Ribosomal protein L11 methyltransferase); ACN98543.1 (Transcriptional regulator); dnaJ (Chaperone protein DnaJ); ACN98801.1 (Conserved hypothetical protein)
Mixed, incl. Cellulose metabolic process, and AAA domain: ACN99410.1 (Putative auxiliary transport protein, membrane fusion protein (MFP) fa); ACN98724.1 (Hypothetical protein); ACN99756.1 (Hypothetical protein); ACN99672.1 (Peptidoglycan-binding LysM:Lytic transglycosylase, catalytic); ACN98614.1 (Putative CobQ/CobB/MinD/ParA nucleotide binding domain protein); ACN99815.1 (Tetratricopeptide repeat domain protein); ACN98761.1 (Endoglucanase fragment); ACN98256.1 (Bacterial cellulose synthase subunit subfamily); ACN98748.1 (Hypothetical protein); celA (Cellulose synthase catalytic subunit (UDP-forming)); ACN98741.1 (Conserved hypothetical protein); lnt (Apolipoprotein N-acyltransferase); ACN99456.1 (Transcriptional regulator, IclR family)
Cellulose metabolic process, and AAA domain: ACN98614.1 (Putative CobQ/CobB/MinD/ParA nucleotide binding domain protein); ACN99815.1 (Tetratricopeptide repeat domain protein); ACN98761.1 (Endoglucanase fragment); ACN98256.1 (Bacterial cellulose synthase subunit subfamily); celA (Cellulose synthase catalytic subunit (UDP-forming))
Mixed, incl. De novo protein folding, and Putative DNA-binding domain superfamily: ACN98607.1 (Phosphoribosyltransferase); ligA (DNA ligase, NAD-dependent); prmA (Ribosomal protein L11 methyltransferase); ACN98543.1 (Transcriptional regulator); dnaJ (Chaperone protein DnaJ)
Isoprene biosynthesis: ispD (2-C-methyl-D-erythritol 4-phosphate cytidylyltransferase); ispE (4-(cytidine 5'-diphospho)-2-C-methyl-D-erythritol kinase); ispH (4-hydroxy-3-methylbut-2-enyl diphosphate reductase); ispF (2C-methyl-D-erythritol 2,4-cyclodiphosphate synthase); ispG (4-hydroxy-3-methylbut-2-en-1-yl diphosphate synthase)
Mixed, incl. Zinc finger, DksA/TraR C4-type, bacteria, and Long-chain fatty acid transporter activity: ACN98842.1 (Conserved hypothetical protein); ACN99561.1 (Electron transport protein SCO1/SenC); ACN98687.1 (Hypothetical protein); dksA (DnaK suppressor protein); ACN98328.1 (Hypothetical protein)
Mostly uncharacterized, incl. Stress response, and Horizontal gene transfer: ACN98911.1 (DNA repair protein RadC); ACN98249.1 (DNA protecting protein DprA); ACN99295.1 (Conserved hypothetical protein); ACN98242.1 (Histidine triad nucleotide-binding protein 1 (Adenosine5'-monophosphor); hflX (GTP-binding protein HflX); hfq_1 (RNA chaperone Hfq); miaA (tRNA delta(2)-isopentenylpyrophosphate transferase); ACN98706.1 (Conserved hypothetical protein); ACN99242.1 (2'-5' RNA ligase); ACN99455.1 (Putative transposase); smc (Chromosome segregation protein SMC); ACN98228.1 (Putative Mg chelatase family protein); ACN98990.1 (Hypothetical protein); ACN98896.1 (RNA polymerase sigma factor RpoD (Sigma-A) (Sigma-43)); ACN99559.1 (Identified by match to protein family HMM PF01522); ACN98602.1 (Glycosyl transferase, group 1 family); ACN99570.1 (ComF protein); ACN99230.1 (Cation efflux system protein, CDF family); ACN99226.1 (Putative two-component sensor histidine kinase); ACN98862.1 (Transcriptional activator protein IrlR); ACN99640.1 (Poly A polymerase); ACN98437.1 (Peptide maturation); ACN99006.1 (Thioesterase superfamily protein); ACN98270.1 (Hypothetical protein); ACN98825.1 (Phosphoglucomutase/phosphomannomutase); ACN99481.1 (Hypothetical protein); ACN98588.1 (Hypothetical protein); ACN99657.1 (Conserved hypothetical protein); ACN98431.1 (Small heat shock protein); ACN98142.1 (Ribonuclease Z (RNase Z) (tRNase Z) (tRNA 3endonuclease)); ACN98348.1 (ScpA/B protein); corA (Magnesium and cobalt transport protein CorA); ACN98123.1 (Hypothetical protein); hfq_2 (RNA chaperone Hfq); ACN99159.1 (DNA internalization-related competence protein ComEC/Rec2)
Mostly uncharacterized, incl. Sm domain, and Horizontal gene transfer: ACN98911.1 (DNA repair protein RadC); ACN98249.1 (DNA protecting protein DprA); ACN99295.1 (Conserved hypothetical protein); ACN98242.1 (Histidine triad nucleotide-binding protein 1 (Adenosine5'-monophosphor); hflX (GTP-binding protein HflX); hfq_1 (RNA chaperone Hfq); miaA (tRNA delta(2)-isopentenylpyrophosphate transferase); ACN98706.1 (Conserved hypothetical protein); ACN99242.1 (2'-5' RNA ligase); ACN99455.1 (Putative transposase); smc (Chromosome segregation protein SMC); ACN98228.1 (Putative Mg chelatase family protein); ACN98990.1 (Hypothetical protein); ACN98896.1 (RNA polymerase sigma factor RpoD (Sigma-A) (Sigma-43)); ACN99559.1 (Identified by match to protein family HMM PF01522); ACN98602.1 (Glycosyl transferase, group 1 family); ACN99570.1 (ComF protein); ACN99230.1 (Cation efflux system protein, CDF family); ACN98348.1 (ScpA/B protein); hfq_2 (RNA chaperone Hfq); ACN99159.1 (DNA internalization-related competence protein ComEC/Rec2)
Mixed, incl. Horizontal gene transfer, and Chromosome segregation: ACN98911.1 (DNA repair protein RadC); ACN98249.1 (DNA protecting protein DprA); ACN99455.1 (Putative transposase); smc (Chromosome segregation protein SMC); ACN98228.1 (Putative Mg chelatase family protein); ACN98990.1 (Hypothetical protein); ACN98896.1 (RNA polymerase sigma factor RpoD (Sigma-A) (Sigma-43)); ACN99559.1 (Identified by match to protein family HMM PF01522); ACN98602.1 (Glycosyl transferase, group 1 family); ACN99570.1 (ComF protein); ACN99230.1 (Cation efflux system protein, CDF family); ACN98348.1 (ScpA/B protein); ACN99159.1 (DNA internalization-related competence protein ComEC/Rec2)
Mixed, incl. NodB homology domain, and Cation efflux family: ACN98990.1 (Hypothetical protein); ACN98896.1 (RNA polymerase sigma factor RpoD (Sigma-A) (Sigma-43)); ACN99559.1 (Identified by match to protein family HMM PF01522); ACN98602.1 (Glycosyl transferase, group 1 family); ACN99230.1 (Cation efflux system protein, CDF family)
Mixed, incl. K Homology domain, type 2, and 50S ribosomal protein L30e-like: ACN98646.1 (Ribosomal protein L7Ae/L30e/S12e/Gadd45); rpsB (Ribosomal protein S2); rpsC (Ribosomal protein S3); rpsJ (Ribosomal protein S10); rpsL (Ribosomal protein S12)
Horizontal gene transfer, and MPN domain: ACN98911.1 (DNA repair protein RadC); ACN98249.1 (DNA protecting protein DprA); ACN98228.1 (Putative Mg chelatase family protein); ACN99570.1 (ComF protein); ACN99159.1 (DNA internalization-related competence protein ComEC/Rec2)
Mixed, incl. HIT-like domain, and Recombination-promoting nuclease RpnA: ACN99295.1 (Conserved hypothetical protein); ACN98242.1 (Histidine triad nucleotide-binding protein 1 (Adenosine5'-monophosphor); hflX (GTP-binding protein HflX); miaA (tRNA delta(2)-isopentenylpyrophosphate transferase); ACN98706.1 (Conserved hypothetical protein); ACN99242.1 (2'-5' RNA ligase)
Mostly uncharacterized, incl. HSP20-like chaperone, and Poly A polymerase head domain: ACN99226.1 (Putative two-component sensor histidine kinase); ACN98862.1 (Transcriptional activator protein IrlR); ACN99640.1 (Poly A polymerase); ACN98437.1 (Peptide maturation); ACN99006.1 (Thioesterase superfamily protein); ACN98270.1 (Hypothetical protein); ACN98825.1 (Phosphoglucomutase/phosphomannomutase); ACN99481.1 (Hypothetical protein); ACN98588.1 (Hypothetical protein); ACN99657.1 (Conserved hypothetical protein); ACN98431.1 (Small heat shock protein)
Mixed, incl. PmbA/TldA metallopeptidase domain 1, and Alpha-D-phosphohexomutase, alpha/beta/alpha domain I: ACN98437.1 (Peptide maturation); ACN99006.1 (Thioesterase superfamily protein); ACN98270.1 (Hypothetical protein); ACN98825.1 (Phosphoglucomutase/phosphomannomutase); ACN99481.1 (Hypothetical protein); ACN98588.1 (Hypothetical protein)
Mixed, incl. Ubiquinone and other terpenoid-quinone biosynthesis, and Thioesterase domain: ACN98564.1 (Methyltransferase, UbiE/COQ5 family); recN (DNA repair protein RecN); ACN99578.1 (Cyclic diguanylate phosphodiesterase domain protein); ACN99387.1 (CDP-diacylglycerol--glycerol-3-phosphate 3-phosphatidyltransferase); ACN99805.1 (Putative lipoprotein); ACN99233.1 (Putative universal stress protein); trpS (Tryptophan tRNA ligase); thiL (Thiamine-monophosphate kinase); ACN98633.1 (Hypothetical protein); ACN98151.1 (Zinc finger cdgsh-type domain protein); ACN99167.1 (Conserved hypothetical protein); ACN98795.1 (Thioesterase superfamily protein); ACN99546.1 (NAD)
